MapMan bin: Clade-specific metabolism > Brassicaceae > glucosinolate biosynthesis > methylthioalkylmalate isomerase heterodimer > small subunit
Species: Dioscorea dumetorum
Database: MapMan bin assignment (PLAZA 5.0)
Identifier: 30.1.1.3.2
Parent bin: Clade-specific metabolism > Brassicaceae > glucosinolate biosynthesis > methylthioalkylmalate isomerase heterodimer

Genes assigned to this bin (1):
- DDU469G0037
